L-isoleucine biosynthesis in Streptococcus ferus

Class: Amino-acid biosynthesis. Proteins placed by automatic annotation (unreviewed entries).

Sub-pathway: 2-oxobutanoate from L-threonine
Step 1 of 1: threonine ammonia-lyase (EC 4.3.1.19). Genes: ilvA (NCTC12278_00261, A0A2X3W4I4)
  L-threonine = 2-oxobutanoate + NH4(+) [RHEA:22108]

Sub-pathway: L-isoleucine from 2-oxobutanoate
Step 1 of 4: acetolactate synthase (EC 2.2.1.6). Genes: ilvB (NCTC12278_00258, A0A2X3VVL4), ilvH (NCTC12278_00259, A0A2X3XV95)
  2 pyruvate + H(+) = (2S)-2-acetolactate + CO2 [RHEA:25249]
Step 2 of 4: ketol-acid reductoisomerase (NADP(+)) (EC 1.1.1.86); ketol-acid reductoisomerase [NAD(P)(+)] (EC 1.1.1.383). Genes: ilvC (NCTC12278_00260, A0A2X3W6A5)
  (2R)-2,3-dihydroxy-3-methylbutanoate + NADP(+) = (2S)-2-acetolactate + NADPH + H(+) [RHEA:22068]
  (2R,3R)-2,3-dihydroxy-3-methylpentanoate + NADP(+) = (S)-2-ethyl-2-hydroxy-3-oxobutanoate + NADPH + H(+) [RHEA:13493]
Step 3 of 4: dihydroxy-acid dehydratase (EC 4.2.1.9). Genes: ilvD (NCTC12278_00253, A0A2X3VIA0)
  (2R)-2,3-dihydroxy-3-methylbutanoate = 3-methyl-2-oxobutanoate + H2O [RHEA:24809]
  (2R,3R)-2,3-dihydroxy-3-methylpentanoate = (S)-3-methyl-2-oxopentanoate + H2O [RHEA:27694]
Step 4 of 4: branched-chain-amino-acid transaminase (EC 2.6.1.42). Genes: bcaT (NCTC12278_00831, A0A2X3XYE1)
  L-valine + 2-oxoglutarate = 3-methyl-2-oxobutanoate + L-glutamate [RHEA:24813]
  L-leucine + 2-oxoglutarate = 4-methyl-2-oxopentanoate + L-glutamate [RHEA:18321]
  L-isoleucine + 2-oxoglutarate = (S)-3-methyl-2-oxopentanoate + L-glutamate [RHEA:24801]
